Phosphatidylinositol phosphate biosynthesis in Spelaeicoccus albus

Class: Phospholipid metabolism. Proteins placed by automatic annotation (unreviewed entries).

Member. Genes: BJY26_002964 (A0A7Z0IIM5)
  1,2-di-(9Z-octadecenoyl)-sn-glycero-3-cytidine-5'-diphosphate + 1D-myo-inositol 3-phosphate = 1,2-di-(9Z-octadecenoyl)-sn-glycero-3-phospho-(1D-myo-inositol-3-phosphate) + CMP + H(+) [RHEA:61216]
  a CDP-1,2-diacyl-sn-glycerol + 1D-myo-inositol 3-phosphate = a 1,2-diacyl-sn-glycero-3-phospho-(1D-myo-inositol-3-phosphate) + CMP + H(+) [RHEA:60504]
